# Bartonella sp. Coyote22sub2

Carbohydrate-active enzymes of this genome, by CAZy family (locus or protein name [GenBank protein]).
Taxonomy ID: 1933911
Lineage: cellular organisms; Bacteria; Pseudomonadati; Pseudomonadota; Alphaproteobacteria; Hyphomicrobiales; Bartonellaceae; Bartonella; unclassified Bartonella
Glycoside Hydrolases (GH) in 11 proteins; GlycosylTransferases (GT) in 10 proteins; Carbohydrate Esterases (CE) in 1 proteins; Carbohydrate-Binding Modules (CBM) in 1 proteins

GH3
  Bco22_003500 [AQX25047.1]
GH23
  Bco22_003820 [AQX25079.1]
  Bco22_008720 [AQX25546.1]
GH24
  Bco22_011900 [AQX25837.1]
  Bco22_002060 [AQX24906.1]
GH103
  Bco22_002960 [AQX24993.1]
GHnc
  Bco22_000750 [AQX24778.1]
  Bco22_008970 [AQX25571.1]
  Bco22_006730 [AQX25352.1]
GT4
  Bco22_010270 [AQX25698.1]
GT19
  Bco22_005200 [AQX25208.1]
GT28
  Bco22_003920 [AQX25088.1]
GT30
  Bco22_001900 [AQX24891.1]
GT32
  Bco22_007830 [AQX25458.1]
GT51
  Bco22_012730 [AQX25917.1]
  Bco22_006480 [AQX25329.1]
  Bco22_009880 [AQX25661.1]
GT84+GH189+GH94
  Bco22_000880 [AQX24791.1]
GT119
  Bco22_003910 [AQX25087.1]
CE11
  Bco22_003990 [AQX25095.1]
CBM50
  Bco22_003580 [AQX25055.1]